Pathway: Phenylalanine metabolism - Protaetiibacter intestinalis
KEGG pathway lyd00360
Organism: Protaetiibacter intestinalis (Prokaryotes > Bacteria > Actinomycetota > Protaetiibacter)
Genes are placed on KEGG's reference pathway by orthology. The organism may not use every step.
Class: Metabolism > Amino acid metabolism

## Reactions
  trans-Cinnamate => cis-3-(3-Carboxyethenyl)-3,5-cyclohexadiene-1,2-diol. trans-Cinnamate + Oxygen + NADH + H+ <=> cis-3-(3-Carboxyethenyl)-3,5-cyclohexadiene-1,2-diol + NAD+ (R06783, EC 1.14.12.19). Catalysed by 3-phenylpropionate/trans-cinnamate dioxygenase ferredoxin reductase component: D7I47_03460; 3-phenylpropionate/trans-cinnamate dioxygenase ferredoxin component: D7I47_12815.
  2-(1,2-Epoxy-1,2-dihydrophenyl)acetyl-CoA <=> 2-Oxepin-2(3H)-ylideneacetyl-CoA (R09837, EC 5.3.3.18). Catalysed by 2-(1,2-epoxy-1,2-dihydrophenyl)acetyl-CoA isomerase: D7I47_04790.
  3-Oxo-5,6-dehydrosuberyl-CoA => 5-Carboxy-2-pentenoyl-CoA. 3-Oxo-5,6-dehydrosuberyl-CoA + CoA <=> 5-Carboxy-2-pentenoyl-CoA + Acetyl-CoA (R09839, EC 2.3.1.223). Catalysed by 2-(1,2-epoxy-1,2-dihydrophenyl)acetyl-CoA isomerase: D7I47_04790.
  (3S)-3-Hydroxyadipyl-CoA => 3-Oxoadipyl-CoA. (3S)-3-Hydroxyadipyl-CoA + NAD+ <=> 3-Oxoadipyl-CoA + NADH + H+ (R06941, EC 1.1.1.157). Catalysed by 3-hydroxybutyryl-CoA dehydrogenase: D7I47_00860.
  Phenylpropanoate => cis-3-(Carboxy-ethyl)-3,5-cyclo-hexadiene-1,2-diol. Phenylpropanoate + Oxygen + NADH + H+ <=> cis-3-(Carboxy-ethyl)-3,5-cyclo-hexadiene-1,2-diol + NAD+ (R06782, EC 1.14.12.19). Catalysed by 3-phenylpropionate/trans-cinnamate dioxygenase ferredoxin reductase component: D7I47_03460; 3-phenylpropionate/trans-cinnamate dioxygenase ferredoxin component: D7I47_12815.
  Phenylpyruvate <=> L-Phenylalanine. L-Phenylalanine + 2-Oxoglutarate <=> Phenylpyruvate + L-Glutamate (R00694, EC 2.6.1.9). Catalysed by histidinol-phosphate aminotransferase: D7I47_00025, D7I47_05660.
  2-Phenylacetamide => Phenylacetic acid. 2-Phenylacetamide + H2O <=> Phenylacetic acid + Ammonia (R02540, EC 3.5.1.4). Catalysed by amidase: D7I47_00800, D7I47_01725, D7I47_11220.
